Fatty acid biosynthesis in Caligus rogercresseyi

Class: Lipid metabolism. Proteins placed by automatic annotation (unreviewed entries).

Member: very-long-chain (3R)-3-hydroxyacyl-CoA dehydratase (EC 4.2.1.134). Genes: FKW44_018165 (A0A7T8GTZ9)
  a very-long-chain (3R)-3-hydroxyacyl-CoA = a very-long-chain (2E)-enoyl-CoA + H2O [RHEA:45812]
